Organism: Citrobacter arsenatis. Proteins placed by automatic annotation (unreviewed entries).

Sub-pathway: L-asparagine from L-aspartate (ammonia route)
Step 1 of 1: aspartate--ammonia ligase (EC 6.3.1.1). Genes: asnA (E1B03_01120, A0A4P6WJ80)
  L-aspartate + NH4(+) + ATP = L-asparagine + AMP + diphosphate + H(+) [RHEA:11372]

Pathway: L-asparagine biosynthesis (amino-acid biosynthesis) in Citrobacter arsenatis.
